Organism: Arabidopsis lyrata
Source: PlantRegMap
Method: promoter scan with the factor's binding motif, no further support

Genes with the motif in their promoter (420):
951917, 927009, 496438, 949974, 475488, 919366, 933291, 472144, 480385, 495412, 472181, 331851, 494944, 471081, 931503, 919663, 485457, 913525, 896848, 482885, 915719, 944646, 489366, 477224, 321223,
486626, 480516, 479911, 939716, 353606, 480586, 945676, 472649, 908002, 487253, 492423, 344375, 494357, 915084, 952301, 952511, 473523, 333729, 314047, 346172, 474555, 322367, 913562, 950137, 478284,
916691, 952512, 489762, 947213, 489788, 925011, 948337, 339621, 479517, 892438, 923861, 319921, 474078, 474575, 486804, 900393, 926438, 925747, 487579, 899838, 319541, 947076, 482903, 906135, 942712,
488028, 935782, 323253, 492020, 933089, 472378, 923668, 940537, 484971, 927806, 488129, 483933, 926183, 935298, 352454, 489219, 482821, 924517, 482258, 908167, 948107, 926439, 925077, 481209, 482625,
910550, 356853, 899060, 921417, 919799, 496355, 484775, 923034, 915296, 925492, 473681, 474395, 491201, 314159, 482195, 474587, 472581, 471057, 471268, 906882, 928779, 950042, 930907, 936592, 329091,
906315, 482141, 337391, 905449, 482996, 920933, 933615, 330664, 948116, 487100, 920490, 894857, 915650, 921192, 331419, 493402, 493718, 352061, 489007, 491085, 484377, 908152, 946972, 916182, 949967,
915765, 497509, 915718, 932730, 351979, 945086, 935789, 342502, 907812, 481901, 931085, 494321, 489379, 950092, 922543, 947469, 894413, 906644, 952358, 933964, 934997, 325890, 492097, 488134, 351368,
933903, 352250, 951806, 312784, 480016, 323223, 481346, 313509, 475487, 924060, 497343, 320802, 335709, 941943, 495546, 942368, 338947, 495751, 487936, 922442, 479631, 323719, 915648, 329916, 478600,
938469, 471522, 349656, 936468, 899931, 915749, 338626, 354208, 892980, 921649, 944758, 924442, 344346, 349389, 481858, 917642, 477839, 948844, 915317, 937748, 905709, 915560, 952635, 894153, 944565,
485419, 493194, 342253, 895016, 359097, 481866, 483537, 489282, 484862, 487868, 947059, 470561, 947100, 930733, 945967, 913292, 337025, 494510, 473131, 337406, 927413, 357630, 477509, 496351, 356714,
493065, 938815, 933725, 932081, 930679, 495693, 487437, 473286, 475042, 477187, 945051, 472375, 329479, 473075, 494809, 481343, 923189, 356337, 473130, 314186, 919738, 919082, 314555, 491944, 951016,
332982, 337332, 496554, 887488, 486573, 914405, 337730, 493483, 491981, 933013, 950552, 495726, 476133, 474419, 492194, 471927, 330732, 480911, 340742, 949367, 474016, 327035, 482541, 924123, 918832,
924359, 333426, 477820, 480589, 932726, 895326, 478522, 326211, 471923, 353559, 341389, 936809, 950134, 915422, 905733, 940877, 934245, 899811, 320712, 948379, 938385, 328472, 918993, 939002, 470906,
485698, 480676, 477709, 924070, 946460, 486453, 323159, 479744, 490714, 947361, 495735, 923878, 924871, 496515, 492696, 488093, 897853, 491439, 484362, 485548, 943784, 897634, 482355, 896508, 943502,
942490, 472171, 919313, 494216, 353527, 896507, 942931, 359114, 359482, 356728, 950009, 477208, 903729, 946184, 493672, 946617, 911202, 473074, 921650, 917413, 936473, 324496, 484412, 928623, 483907,
336601, 948849, 484697, 479576, 483883, 339306, 359111, 940321, 492124, 931328, 949816, 341221, 924793, 922911, 922535, 935681, 892166, 321517, 947362, 470378, 483808, 940065, 489095, 324952, 952565,
494280, 484426, 470379, 938591, 947963, 494461, 475712, 897167, 318673, 942438, 323720, 924098, 312889, 930346, 933831, 939838, 329973, 940786, 486104, 488268

Regulon: 321853 targets
